A KEGG organism pathway
Organism: Haliaeetus leucocephalus (bald eagle) (Eukaryotes > Animals > Birds > Accipitriformes)
The steps and any description are KEGG's general ones. This genome's genes are matched to them by orthology.
Only part of this genome's gene assignments is listed here.

[Interactions and regulation (reference wiring, genes placed by orthology)]
CDC42 activates PARD6B/PARD6G/PARD6A.
PARD6B/PARD6G/PARD6A binds PALS1 and PRKCI/PRKCZ.
PRKCI/PRKCZ binds AMOT/AMOTL2/AMOTL1.
PRKCI/PRKCZ activates PARD3 and LLGL1/LLGL2 by phosphorylation.
AMOT/AMOTL2/AMOTL1 inhibits ARHGAP17.
ARHGAP17 inhibits CDC42 and RAC1.
PARD3 inhibits TIAM1.
TIAM1 activates RAC1.
LLGL1/LLGL2 binds DLG1 and SCRIB.
PALS1 binds MPP4, PATJ and MPDZ.
PATJ binds AMOT/AMOTL2/AMOTL1.
MPDZ binds AMOT/AMOTL2/AMOTL1.
PPP2CB group (PPP2CB, PPP2CA, PPP2R2A, PPP2R2B, PPP2R2D, PPP2R2C) inhibits PRKCI/PRKCZ by dephosphorylation.
NF2/104835538 [NF2] inhibits AMOT/AMOTL2/AMOTL1.
CLDN18 group (CLDN18, CLDN2, CLDN11, CLDN1, CLDN16, CLDN12, CLDN10, CLDN14, CLDN34, CLDN5, CLDN20, CLDN4, CLDN3, CLDN23, 104832194 [CLDN], 104833374 [CLDN], 104837979 [CLDN], 104842745 [CLDN], 104842765 [CLDN]) binds CLDN18 group.
CLDN18 group binds TJP3, PARD3 and TJP1.
TJP3 binds PATJ.
TJP1 binds TJAP1.
TJAP1 binds the complex of DLG3 + DLG2.
TJP1 binds CGN and CGNL1.
CGN activates GATA4.
CGN inhibits ARHGEF2.
ARHGEF2 activates RHOA.
RHOA activates GATA4.
GATA4 induces expression of CLDN18 group.
CGNL1 inhibits ARHGEF2.
OCLN binds OCLN.
OCLN binds PARD3 and TJP1.
F11R/JAM2/JAM3 binds F11R/JAM2/JAM3.
F11R/JAM2/JAM3 binds PARD3 and TJP1.
POPDC1 binds POPDC1.
POPDC1 binds TJP1.
NEDD4/NEDD4L ubiquitinates DLG3.
MARVELD3/104843206 [MARVELD3] binds MARVELD3/104843206 [MARVELD3].
MARVELD3/104843206 [MARVELD3] inhibits MAP3K1.
MAP3K1 activates MAPK8/MAPK10/MAPK9 by phosphorylation.
MAPK8/MAPK10/MAPK9 activates JUN by phosphorylation.
JUN induces expression of 104843107 [CD1].
TJP1 inhibits YBX3.
CFTR binds TJP1 and NHERF1.
NHERF1 binds EZR/RDX/MSN.
EZR/RDX/MSN binds ACTB/ACTG1/104834374 [ACTB_G1].
HSPA4 inhibits TJP1.
The complex of SYMPK + YBX3 activates CCND1.
The complex of SYMPK + YBX3 induces expression of PCNA.
The complex of SYMPK + YBX3 represses expression of ERBB2 and RUNX1.
Calcium cation activates MAP3K5.
MAP3K5 activates MAP2K7.
MAP2K7 activates MAPK8/MAPK10/MAPK9.
MAPK8/MAPK10/MAPK9 activates SRC.
SRC activates TJP1 and OCLN by phosphorylation.
PRKCE activates EZR/RDX/MSN by phosphorylation.
TJP1 binds CTTN/104833457 [CTTN].
CGN binds ARHGEF18.
ARHGEF18 activates RHOA.
ARHGEF18 binds PATJ.
RHOA activates ROCK1/ROCK2.
ROCK1/ROCK2 activates MYL2.
CTTN/104833457 [CTTN] binds ACTR2 group (ACTR2, ACTR3, ACTR3B, ARPC5L, ARPC5, ARPC4, ARPC3, ARPC1A, ARPC1B, ARPC2), ACTB/ACTG1/104834374 [ACTB_G1] and WHAMM.
PPP2CB group inhibits OCLN by dephosphorylation.
The complex of ACTR2 group + ACTB/ACTG1/104834374 [ACTB_G1] + WHAMM binds ACTR2 group.
PARD3 activates PATJ.
RAB13 inhibits PRKACB.
IGSF5 binds IGSF5.
IGSF5 binds MAGI1.
MAGI1 binds SYNPO and ACTN4/ACTN1.
ACTN4/ACTN1 binds MICALL2.
MICALL2 binds RAB8A/RAB8B and RAB13.
PRKCI/PRKCZ inhibits EPB41L4B by phosphorylation.
PRKCI/PRKCZ binds PARD6B/PARD6G/PARD6A.
PRKCI/PRKCZ activates STK11 by phosphorylation.
EPB41L4B activates ARHGEF18.
STK11 activates PRKAA1 group (PRKAA1, PRKAB1, PRKAB2, PRKAG1, PRKAG3, PRKAG2) by phosphorylation.
STK11 activates ARHGEF18.
PRKAA1 group indirectly activates MYL2 by phosphorylation.
MYL2 activates MYH11 group (MYH11, MYH10, MYH9, MYL9, 104830344 [MYL6]).
ACTB/ACTG1/104834374 [ACTB_G1] binds SYNPO and ACTN4/ACTN1.
104838419 [MARVELD2] binds 104838419 [MARVELD2].
104838419 [MARVELD2] binds TJP1 and 104840232 [TUBA]/104840233 [TUBA]/104842292 [TUBA].
104840232 [TUBA]/104840233 [TUBA]/104842292 [TUBA] activates CDC42.
CDC42 activates WHAMM.
WHAMM binds ACTR2 group and ACTB/ACTG1/104834374 [ACTB_G1].
ACTR2 group binds ACTB/ACTG1/104834374 [ACTB_G1].
TJP1 binds 104840232 [TUBA]/104840233 [TUBA]/104842292 [TUBA].
F11R binds F11R.
F11R binds AFDN.
AFDN binds TJP1/TJP2 and RAP1A.
RAP1A indirectly activates ITGB1.
TJP1/TJP2 binds RAPGEF2.
RAPGEF2 activates RAP2C.
RAP2C inhibits RHOA.
F11R binds RAPGEF6 and TJP1/TJP2.
RAPGEF6 activates RAP1A.

[Genes]
PARD3 (104842744): partitioning defective protein 3 [K04237]
PRKACB (104841114): cAMP-dependent protein kinase catalytic subunit beta isoform X1 [K04345; EC 2.7.11.11]
RAP1A (104838887): Ras-related protein Rap-1A [K04353]
PPP2R2A (104828857): serine/threonine-protein phosphatase 2A regulatory subunit B [K04354]
PPP2R2B (104838817): serine/threonine-protein phosphatase 2A regulatory subunit B [K04354]
PPP2R2D (104840756): serine/threonine-protein phosphatase 2A regulatory subunit B [K04354]
PPP2R2C (104841665): serine/threonine-protein phosphatase 2A regulatory subunit B [K04354]
PPP2CB (104836787): serine/threonine-protein phosphatase 2A catalytic subunit [K04382; EC 3.1.3.16]
PPP2CA (104838850): serine/threonine-protein phosphatase 2A catalytic subunit [K04382; EC 3.1.3.16]
RAC1 (104833513): Ras-related C3 botulinum toxin substrate 1 [K04392]
CDC42 (104837807): cell division control protein 42 [K04393]
MAP3K1 (104839945): mitogen-activated protein kinase kinase kinase 1 [K04416; EC 2.7.11.25]
MAP3K5 (104836212): mitogen-activated protein kinase kinase kinase 5 [K04426; EC 2.7.11.25]
MAP2K7 (104832630): dual specificity mitogen-activated protein kinase kinase 7 [K04431; EC 2.7.12.2]
MAPK8 (104829319): mitogen-activated protein kinase 8 isoform X1 [K04440; EC 2.7.11.24]
MAPK10 (104829902): mitogen-activated protein kinase 10 isoform X1 [K04440; EC 2.7.11.24]
MAPK9 (104838882): mitogen-activated protein kinase 9 isoform X1 [K04440; EC 2.7.11.24]
JUN (104840987): transcription factor AP-1 isoform X1 [K04448]
CCND1 (104829446): G1/S-specific cyclin-D1 [K04503]
RHOA (104835011): Ras homolog gene family, member A [K04513]
ROCK1 (104836007): rho-associated protein kinase 1 [K04514; EC 2.7.11.39]
PCNA (104828886): proliferating cell nuclear antigen [K04802]
CACNA1D (104834968): voltage-dependent calcium channel L type alpha-1D [K04851]
CFTR (104835814): cystic fibrosis transmembrane conductance regulator [K05031; EC 5.6.1.6]
ERBB2 (104843013): receptor tyrosine-protein kinase erbB-2 [K05083; EC 2.7.10.1]
MAGI1 (104833892): atrophin-1 interacting protein 3 (BAI1-associated protein 1) [K05631]
ACTB (104833580): actin, cytoplasmic 1 [K05692]
104834374: actin, cytoplasmic type 5 [K05692]
ACTG1 (104838684): actin, cytoplasmic 2 [K05692]
ACTN4 (104831064): actinin alpha 1/4 [K05699]
ACTN1 (104835915): actinin alpha 1/4 [K05699]
TJP1 (104834447): tight junction protein 1 [K05701]
AFDN (104828783): afadin [K05702]
SRC (104842018): proto-oncogene tyrosine-protein kinase Src isoform X1 [K05704; EC 2.7.10.2]
ITGB1 (104828960): integrin beta 1 [K05719]
TIAM1 (104842743): T-lymphoma invasion and metastasis-inducing protein 1 isoform X1 [K05731]
ARPC5L (104833803): actin related protein 2/3 complex, subunit 5 [K05754]
ARPC5 (104840012): actin related protein 2/3 complex, subunit 5 [K05754]
ARPC4 (104834177): actin related protein 2/3 complex, subunit 4 [K05755]
ARPC3 (104840903): actin related protein 2/3 complex, subunit 3 [K05756]
ARPC1A (104833586): actin related protein 2/3 complex, subunit 1A/1B [K05757]
ARPC1B (104833587): actin related protein 2/3 complex, subunit 1A/1B [K05757]
ARPC2 (104832235): actin related protein 2/3 complex, subunit 2 [K05758]
RDX (104834930): radixin [K05762]
MSN (104834774): moesin [K05763]
PRKCI (104835082): protein kinase C iota type isoform X1 [K06069; EC 2.7.11.13]
CLDN18 (104827871): claudin [K06087]
104832194: claudin [K06087]
CLDN2 (104832632): claudin [K06087]
104833374: claudin [K06087]
CLDN11 (104835085): claudin [K06087]
CLDN1 (104835184): claudin [K06087]
CLDN16 (104835185): claudin [K06087]
CLDN12 (104835839): claudin [K06087]
104837979: claudin [K06087]
CLDN10 (104838515): claudin [K06087]
CLDN14 (104839813): claudin [K06087]
CLDN34 (104840583): claudin [K06087]
CLDN5 (104840612): claudin [K06087]
CLDN20 (104840709): claudin [K06087]
104842745: claudin [K06087]
104842765: claudin [K06087]
CLDN4 (104843149): claudin [K06087]
CLDN3 (104843150): claudin [K06087]
CLDN23 (104843286): claudin [K06087]
OCLN (104829114): occludin [K06088]
F11R (104831378): junctional adhesion molecule 1 [K06089]
PALS1 (104835928): MAGUK p55 subfamily member 5 [K06091]
PATJ (104840981): InaD-like protein [K06092]
PARD6B (104833096): partitioning defective protein 6 [K06093]
PARD6G (104838330): partitioning defective protein 6 [K06093]
PARD6A (104842670): partitioning defective protein 6 [K06093]
LLGL1 (104833725): lethal(2) giant larvae protein [K06094]
LLGL2 (104839173): lethal(2) giant larvae protein [K06094]
MPDZ (104828428): multiple PDZ domain protein [K06095]
TJP3 (104839774): tight junction protein 3 [K06097]
TJP2 (104832417): tight junction protein 2 [K06098]
YBX3 (104836724): Y-box-binding protein 3 [K06099]
SYMPK (104831559): symplekin [K06100]
CGN (104831331): cingulin [K06102]
AMOTL2 (104827924): angiomotin like [K06104]
AMOTL1 (104838467): angiomotin like [K06104]
TJAP1 (104840328): tight junction protein 4 [K06105]
CTTN (104829439): cortactin [K06106]
104833457: cortactin [K06106]
RAB13 (104830591): Ras-related protein Rab-13 [K06109]
104843107: antigen-presenting glycoprotein CD1d-like [K06448]
JAM2 (104842756): junctional adhesion molecule 2 [K06735]
JAM3 (104840461): junctional adhesion molecule 3 [K06785]
IGSF5 (104839843): junctional adhesion molecule 4 [K06786]
PRKAA1 (104843076): 5'-AMP-activated protein kinase catalytic subunit alpha-1 isoform X1 [K07198; EC 2.7.11.31]
PRKAB1 (104836093): 5'-AMP-activated protein kinase, regulatory beta subunit [K07199]
PRKAB2 (104840295): 5'-AMP-activated protein kinase, regulatory beta subunit [K07199]
PRKAG1 (104831154): 5'-AMP-activated protein kinase, regulatory gamma subunit [K07200]
PRKAG3 (104832150): 5'-AMP-activated protein kinase, regulatory gamma subunit [K07200]
PRKAG2 (104843290): 5'-AMP-activated protein kinase, regulatory gamma subunit [K07200]
STK11 (104829096): serine\/threonine-protein kinase STK11 isoform X1 [K07298; EC 2.7.11.1]
104840232: tubulin alpha-3 chain-like [K07374]
104840233: tubulin alpha-3 chain [K07374]
104842292: tubulin alpha-8 chain [K07374]
RAP2C (104834843): Ras-related protein Rap-2C [K07839]
RAB8A (104828512): Ras-related protein Rab-8A [K07901]
RAB8B (104834425): Ras-related protein Rab-8B [K07902]
EZR (104840694): ezrin [K08007]
RAPGEF2 (104843254): Rap guanine nucleotide exchange factor 2 [K08018]
RAPGEF6 (104838847): Rap guanine nucleotide exchange factor 6 [K08020]
RUNX1 (104839819): runt-related transcription factor 1 isoform X1 [K08367]
GATA4 (104841450): transcription factor GATA-4 isoform X1 [K09183]
HSPA4 (104838832): heat shock 70kDa protein 4 [K09489]
MYL2 (104840869): myosin regulatory light chain 2 [K10351]
MYH11 (104838644): myosin heavy chain 9/10/11/14 [K10352]
MYH10 (104839243): myosin heavy chain 9/10/11/14 [K10352]
MYH9 (104842795): myosin heavy chain 9/10/11/14 [K10352]
NEDD4 (104834466): E3 ubiquitin-protein ligase NEDD4 [K10591; EC 2.3.2.26]
DLG2 (104837437): discs large protein 2 [K12075]
DLG1 (104832309): disks large protein 1 [K12076]
104830344: myosin light chain 6 [K12751]
MYL9 (104829963): myosin regulatory light chain 9 [K12755]
ARHGEF2 (104830535): Rho guanine nucleotide exchange factor 2 [K12791]
NEDD4L (104841401): E3 ubiquitin-protein ligase NEDD4-like [K13305; EC 2.3.2.26]
NHERF1 (104839259): sodium/hydrogen exchange regulatory cofactor NHE-RF1 [K13365]
SCRIB (104831300): protein scribble [K16175]
NF2 (104829211): merlin [K16684]
104835538: merlin [K16684]
AMOT (104832705): angiomotin [K16819]
ACTR2 (104836441): actin-related protein 2 [K17260]
104838419: MARVEL domain-containing protein 2 [K17291]
ROCK2 (104831236): rho-associated protein kinase 2 isoform X1 [K17388; EC 2.7.11.39]
PRKCE (104837397): protein kinase C epsilon type [K18050; EC 2.7.11.13]
ACTR3 (104836558): actin-related protein 3 [K18584]
ACTR3B (104843188): actin-related protein 3 [K18584]
PRKCZ (104837967): protein kinase C zeta type isoform X1 [K18952; EC 2.7.11.13]
WHAMM (104834523): WASP homolog-associated protein with actin, membranes and microtubules [K20479]
ARHGAP17 (104833658): Rho GTPase-activating protein 17 [K20638]
ARHGEF18 (104828492): A-kinase anchor protein 18 [K21066]
MICALL2 (104833549): MICAL-like protein 2 [K21068]
DLG3 (104830417): discs large protein 3 [K21098]
MARVELD3 (104839396): MARVEL domain-containing protein 3 [K21099]
104843206: MARVEL domain-containing protein 3 [K21099]
POPDC1 (104835409): blood vessel epicardial substance [K21108]
MPP4 (104830152): MAGUK p55 subfamily member 4 [K21109]
CGNL1 (104834460): cingulin-like protein 1 [K21110]
EPB41L4B (104841739): band 4.1-like protein 4B [K21111]
SYNPO (104839088): synaptopodin [K21112]

The pathway described above: Tight junction - Haliaeetus leucocephalus (bald eagle)
KEGG pathway hle04530
Class: Cellular Processes > Cellular community - eukaryotes
